Pinene, camphor and geraniol degradation - Entomomonas asaccharolytica
KEGG pathway eaz00907
Organism: Entomomonas asaccharolytica (Prokaryotes > Bacteria > other Gammaproteobacteria > Entomomonas)
The steps and any description are KEGG's general ones. This genome's genes are matched to them by orthology.
Class: Metabolism > Metabolism of terpenoids and polyketides

## Reactions
- (2E)-5-Methylhexa-2,4-dienoyl-CoA => 3-Hydroxy-5-methylhex-4-enoyl-CoA. (2E)-5-Methylhexa-2,4-dienoyl-CoA + H2O <=> 3-Hydroxy-5-methylhex-4-enoyl-CoA (R08093, EC 4.2.1.17). Catalysed by enoyl-CoA hydratase: JHT90_12565; 3-hydroxyacyl-CoA dehydrogenase / enoyl-CoA hydratase / 3-hydroxybutyryl-CoA epimerase / enoyl-CoA isomerase: fadB (JHT90_05075).
- 3-Hydroxy-5-methylhex-4-enoyl-CoA => 5-Methyl-3-oxo-4-hexenoyl-CoA. 3-Hydroxy-5-methylhex-4-enoyl-CoA + NAD+ <=> 5-Methyl-3-oxo-4-hexenoyl-CoA + NADH + H+ (R08094, EC 1.1.1.35). Catalysed by 3-hydroxyacyl-CoA dehydrogenase / enoyl-CoA hydratase / 3-hydroxybutyryl-CoA epimerase / enoyl-CoA isomerase: fadB.
- cis-2-Methyl-5-isopropylhexa-2,5-dienoyl-CoA => 3-Hydroxy-2,6-dimethyl-5-methylene-heptanoyl-CoA. cis-2-Methyl-5-isopropylhexa-2,5-dienoyl-CoA + H2O <=> 3-Hydroxy-2,6-dimethyl-5-methylene-heptanoyl-CoA (R06411, EC 4.2.1.17). Catalysed by enoyl-CoA hydratase: JHT90_12565; 3-hydroxyacyl-CoA dehydrogenase / enoyl-CoA hydratase / 3-hydroxybutyryl-CoA epimerase / enoyl-CoA isomerase: fadB.
- trans-2-Methyl-5-isopropylhexa-2,5-dienoyl-CoA => 3-Hydroxy-2,6-dimethyl-5-methylene-heptanoyl-CoA. trans-2-Methyl-5-isopropylhexa-2,5-dienoyl-CoA + H2O <=> 3-Hydroxy-2,6-dimethyl-5-methylene-heptanoyl-CoA (R06412, EC 4.2.1.17). Catalysed by enoyl-CoA hydratase: JHT90_12565; 3-hydroxyacyl-CoA dehydrogenase / enoyl-CoA hydratase / 3-hydroxybutyryl-CoA epimerase / enoyl-CoA isomerase: fadB.
